Organism: Linnemannia elongata AG-77. Proteins placed by automatic annotation (unreviewed entries).

Sub-pathway: 2-hydroxy-3-oxobutyl phosphate from D-ribulose 5-phosphate
Step 1 of 1: 3,4-dihydroxy-2-butanone-4-phosphate synthase (EC 4.1.99.12). Genes: K457DRAFT_138608 (A0A197JVP2), K457DRAFT_136985 (A0A197JYR8)
  D-ribulose 5-phosphate = (2S)-2-hydroxy-3-oxobutyl phosphate + formate + H(+) [RHEA:18457]

Sub-pathway: riboflavin from 2-hydroxy-3-oxobutyl phosphate and 5-amino-6-(D-ribitylamino)uracil
Step 1 of 2: 6,7-dimethyl-8-ribityllumazine synthase (EC 2.5.1.78). Genes: K457DRAFT_135904 (A0A197K5M2)
  (2S)-2-hydroxy-3-oxobutyl phosphate + 5-amino-6-(D-ribitylamino)uracil = 6,7-dimethyl-8-(1-D-ribityl)lumazine + phosphate + 2 H2O + H(+) [RHEA:26152]

Not placed at a step:
Member: 2,5-diamino-6-(ribosylamino)-4(3H)-pyrimidinone 5'-phosphate reductase (EC 1.1.1.302). Genes: K457DRAFT_64626 (A0A197KFJ0)
  2,5-diamino-6-(1-D-ribitylamino)pyrimidin-4(3H)-one 5'-phosphate + NAD(+) = 2,5-diamino-6-(1-D-ribosylamino)pyrimidin-4(3H)-one 5'-phosphate + NADH + H(+) [RHEA:27274]
  2,5-diamino-6-(1-D-ribitylamino)pyrimidin-4(3H)-one 5'-phosphate + NADP(+) = 2,5-diamino-6-(1-D-ribosylamino)pyrimidin-4(3H)-one 5'-phosphate + NADPH + H(+) [RHEA:27278]

Pathway: riboflavin biosynthesis (cofactor biosynthesis) in Linnemannia elongata AG-77.
